Organism: Rattus norvegicus (translated from human by orthology)

Regulation collected from pathway and interaction resources:
1. Kat5 activates [this gene product] [HINT, SPIKE; PMID 33961781, 35271311, 10096020]
2. Rnf2 inhibits [this gene product] [SPIKE; PMID 15386022, 17636032]
3. Rnf8 (E3 ubiquitin-protein ligase RNF8) activates [this gene product] [SPIKE; PMID 18001824, 19797077]
4. A6KGU5 inhibits [this gene product] [SPIKE; PMID 18992153]
5. A6KID6 inhibits [this gene product] [SPIKE; PMID 18675384]
6. Brcc3 (Lys-63-specific deubiquitinase BRCC36) inhibits [this gene product] [SPIKE; PMID 19202061]
7. Dzip3 inhibits (majority of sources) or activates [this gene product] [SIGNOR, SPIKE; PMID 18206970]
8. Ep300 activates [this gene product] [SPIKE; PMID 19056256]
9. Mysm1 activates (majority of sources) or inhibits [this gene product] [SPIKE; PMID 17707232]
10. Parp1 (Poly [ADP-ribose] polymerase 1) activates [this gene product] [SPIKE; PMID 1429884]
11. Ring1 (E3 ubiquitin-protein ligase RING1) inhibits [this gene product] [SPIKE; PMID 15386022]
12. Rps6ka5 inhibits [this gene product] [SPIKE; PMID 15010469]
13. Usp16 (Ubiquitin carboxyl-terminal hydrolase 16) activates [this gene product] [SPIKE; PMID 19615732]
14. Usp22 activates [this gene product] [SPIKE; PMID 18469533]
15. Usp3 activates (majority of sources) or inhibits [this gene product] [SPIKE; PMID 19342239]
16. Signalling regulators without a cited paper, each activates [this gene product]: A0A8I5ZY95 [Wang]
17. Myc (Myc proto-oncogene protein) induces transcription of [this gene product] [ExTRI, HTRI, HTRIdb, RegNetwork, TFactS, TRED, DoRothEA confidence A; PMID 11085504, 12695333, 18414489, 22055461]
18. A0A0G2JSI8 regulates transcription of [this gene product] [HTRIdb; PMID 20610535]
19. Foxp3 regulates transcription of [this gene product] [HTRIdb; PMID 20554955]
20. Sp1 (Transcription factor Sp1) induces transcription of [this gene product] [ENCODE-proximal, HTRI, HTRIdb, DoRothEA confidence D; PMID 7880446]
21. Transcription factors without a cited paper, each regulates transcription of [this gene product]: E2f4 [JASPAR, PAZAR, ReMap, RegNetwork, TRED, DoRothEA confidence C]
22. Monoubiquitination at Lys121 by Dzip3 [SIGNOR; PMID 18206970]
23. Binding partners, no direction known: Actr6 [HINT, IntAct; PMID 20473270, 33961781]; [this gene product] [HINT, HPRD; PMID 11101893, 24311584, 26974126, 27358293, 30053102, 31186139, 35271311, 37536340, 37595555, 38052811]; H4c2; Hist1h4m; H4c16 [BioGRID, HINT; PMID 22493515, 24311584, 27358293, 30053102, 31186139, 35271311, 38052811]; Incenp [HPRD, Lit-BM-17, SPIKE; PMID 12660166]; Znhit1 [HINT, IntAct; PMID 20473270, 33961781, 35271311]

Target: H2az1
Identifier: P0C0S7
Protein name: Histone H2A.Z